(R)-mevalonate degradation in Flavobacterium succinicans

Class: Metabolic intermediate metabolism. Proteins placed by automatic annotation (unreviewed entries).

Sub-pathway: (S)-3-hydroxy-3-methylglutaryl-CoA from (R)-mevalonate
Step 1 of 1: hydroxymethylglutaryl-CoA reductase (EC 1.1.1.88). Genes: mvaA (FLB_17370, A0A199XQX0), SAMN05444143_101448 (A0A1I4RNT9)
  (R)-mevalonate + 2 NAD(+) + CoA = (3S)-3-hydroxy-3-methylglutaryl-CoA + 2 NADH + 2 H(+) [RHEA:14833]
